One subsystem of Path2Models BMID000000141242, a genome-scale metabolic model of Helicobacter acinonychis (strain Sheeba): 15 reactions and 13 genes.
The model assigns no subsystems; reactions are grouped by the KEGG pathway of their KEGG reaction, so a group may be only a fragment of its pathway. Arrows are two-way because the pipeline did not curate directions.

- H(+) + NADH(2-) + 3-phospho-hydroxypyruvate <=> 3-phospho-D-glycerate + NAD(+) in the intracellular. 3-Phospho-D-glycerate:NAD+ 2-oxidoreductase (EC 1.1.1.95), encoded by serA [Hac_0455].
- 3-phospho-D-glycerate <=> 2-phospho-D-glycerate in the intracellular. 2-Phospho-D-glycerate 2,3-phosphomutase (EC 5.4.2.1, 5.4.2.4), encoded by gpmI [Hac_1059].
- H(+) + NADH(2-) + L-aspartate 4-semialdehyde <=> L-homoserine zwitterion + NAD(+) in the intracellular. L-Homoserine:NAD+ oxidoreductase (EC 1.1.1.3), encoded by HAC_RS03175 [Hac_0726].
- H(+) + O-phosphonato-L-homoserine(2-) + ADP <=> ATP + L-homoserine zwitterion in the intracellular. ATP:L-homoserine O-phosphotransferase (EC 2.7.1.39), encoded by thrB [Hac_1161].
- H(+) + L-aspartate 4-semialdehyde + NADPH <=> L-homoserine zwitterion + NADP(+) in the intracellular. L-homoserine:NADP+ oxidoreductase (EC 1.1.1.3), encoded by HAC_RS03175 [Hac_0726].
- H(+) + 4-phosphonato-L-aspartic acid(2-) + NADPH <=> L-aspartate 4-semialdehyde + NADP(+) + phosphate in the intracellular. L-Aspartate-4-semialdehyde:NADP+ oxidoreductase (phosphorylating) (EC 1.2.1.11), encoded by asd [Hac_1565].
- ATP + L-aspartate(1-) <=> 4-phosphonato-L-aspartic acid(2-) + ADP in the intracellular. ATP:L-aspartate 4-phosphotransferase (EC 2.7.2.4), encoded by HAC_RS06990 [Hac_1646].
- H2O + O-phospho-L-serine <=> L-serine + phosphate in the intracellular. O-phospho-L-serine phosphohydrolase (EC 3.1.3.2, 3.1.3.26, 3.1.3.3, 3.1.3.8), encoded by serB [Hac_0485] or serB [Hac_1062].
- (6R)-5,10-methylenetetrahydrofolate + H2O + glycine <=> L-serine + (6S)-5,6,7,8-tetrahydrofolate in the intracellular. 5,10-Methylenetetrahydrofolate:glycine hydroxymethyltransferase (EC 2.1.2.1), encoded by HAC_RS01660 [Hac_0369].
- NH4(+) + pyruvate <=> L-serine in the intracellular. L-serine ammonia-lyase (EC 4.2.1.13, 4.3.1.15, 4.3.1.17, 4.3.1.19), encoded by HAC_RS01410 [Hac_0312].
- H(+) + CMP + 3-sn-phosphatidyl-L-serine <=> a CDP-diacylglycerol + L-serine in the intracellular. CDP-diacylglycerol:L-serine 3-phosphatidyltransferase (EC 2.7.8.8), encoded by pssA [Hac_1181].
- H2O + D-glyceraldehyde 3-phosphate + L-tryptophan zwitterion <=> L-serine + (1S,2R)-1-C-(indol-3-yl)glycerol 3-phosphate(2-) in the intracellular. L-serine hydro-lyase [adding 1-C-(indol-3-yl)glycerol 3-phosphate; L-tryptophan and glyceraldehyde-3-phosphate-forming] (EC 4.2.1.20), encoded by trpA [Hac_0013] or trpB [Hac_0014].
- L-serine + glyoxylate <=> glycine + 3-hydroxypyruvate in the intracellular. L-Serine:glyoxylate aminotransferase (EC 2.6.1.45), encoded by HAC_RS01660 [Hac_0369].
- NH4(+) + dihydrolipoylprotein + (6R)-5,10-methylenetetrahydrofolate <=> (6S)-5,6,7,8-tetrahydrofolate + S(8)-aminomethyldihydrolipoylprotein in the intracellular. S-aminomethyldihydrolipoylprotein:(6S)-tetrahydrofolate aminomethyltransferase (ammonia-forming) (EC 2.1.2.10), encoded by HAC_RS01660 [Hac_0369].
- O-phosphonato-L-homoserine(2-) + H2O <=> L-threonine zwitterion + phosphate in the intracellular. O-phospho-L-homoserine phosphate-lyase (adding water;L-threonine-forming) (EC 4.2.3.1, 4.2.99.2), encoded by thrC [Hac_1479].

Subsystem: Glycine, serine and threonine metabolism